Cell cycle organisation > mitosis and meiosis > meiotic recombination > meiotic crossover > class I interference-sensitive crossover pathway > accessory protein (BVF1)
Oryza brachyantha, MapMan bin assignment (PLAZA 5.0)

Identifier: 13.3.5.5.1.9
Parent bin: Cell cycle organisation > mitosis and meiosis > meiotic recombination > meiotic crossover > class I interference-sensitive crossover pathway

Genes assigned to this bin (1):
- LOC102710979 (uncharacterized LOC102710979)
